Translation factors in Owenweeksia hongkongensis DSM 17368

Genome GCF_000236705.1 (Bacteroidota); 12 of 21 orthologous groups present.

- SUI1, Translation initiation factor 1 (eIF-1/SUI1) (COG0023): OWEHO_RS05545 (WP_014201493.1, 117 aa)
- TufA, Translation elongation factor EF-Tu, a GTPase (COG0050): OWEHO_RS07285 (WP_014201829.1, 395 aa)
- Pth, Peptidyl-tRNA hydrolase (COG0193; EC 3.1.1.29): OWEHO_RS13285 (WP_014203005.1, 188 aa)
  an N-acyl-L-alpha-aminoacyl-tRNA + H2O = an N-acyl-L-amino acid + a tRNA + H(+)
- PrfA, Protein chain release factor RF1 (COG0216): OWEHO_RS07025 (WP_014201778.1, 356 aa)
- Efp, Translation elongation factor P (EF-P)/translation initiation factor 5A (eIF-5A) (COG0231): OWEHO_RS09070 (WP_014202176.1, 188 aa)
- Tsf, Translation elongation factor EF-Ts (COG0264): OWEHO_RS09795 (WP_014202320.1, 274 aa)
- InfC, Translation initiation factor IF-3 (COG0290): OWEHO_RS01300 (WP_143764448.1, 164 aa)
- InfA, Translation initiation factor IF-1 (COG0361): OWEHO_RS15215 (WP_014203382.1, 71 aa)
- FusA, Translation elongation factor EF-G, a GTPase (COG0480): OWEHO_RS15100 (WP_014203359.1, 699 aa)
- InfB, Translation initiation factor IF-2, a GTPase (COG0532): OWEHO_RS09540 (WP_014202268.1, 1009 aa)
- PrfB, Protein chain release factor PrfB (COG1186): OWEHO_RS08850 (WP_014202132.1, 368 aa)
- PrfC, Peptide chain release factor RF-3 (COG4108): OWEHO_RS17475 (WP_014203833.1, 527 aa)
Not found in this genome: SUI2 (COG1093), GCD2 (COG1184), eRF1 (COG1503), GCD7 (COG1601), TIF6 (COG1976), EFB1 (COG2092), SelB (COG3276), TEF1 (COG5256), GCD11 (COG5257)
